# Fatty acid biosynthesis - Chlamydia gallinacea
KEGG pathway cgz00061
Organism: Chlamydia gallinacea (Prokaryotes > Bacteria > Chlamydiota > Chlamydia)
Derived from the reference map by orthology, which does not show that the pathway is active here.
Class: Metabolism > Lipid metabolism

[Fatty acid biosynthesis, elongation (module M00083, complete in this genome)]
Step 1: Acetyl-[acyl-carrier protein] + Malonyl-[acyl-carrier protein] => Acetoacetyl-[acp]. Acetyl-[acyl-carrier protein] + Malonyl-[acyl-carrier protein] <=> Acetoacetyl-[acp] + CO2 + Acyl-carrier protein (R04355, EC 2.3.1.179). Catalysed by 3-oxoacyl-[acyl-carrier-protein] synthase II: M787_001070.
Step 2: Acetoacetyl-[acp] <=> (3R)-3-Hydroxybutanoyl-[acyl-carrier protein]. (3R)-3-Hydroxybutanoyl-[acyl-carrier protein] + NADP+ <=> Acetoacetyl-[acp] + NADPH + H+ (R04533, EC 1.1.1.100). Catalysed by 3-oxoacyl-[acyl-carrier protein] reductase: M787_004190.
Step 3: (3R)-3-Hydroxybutanoyl-[acyl-carrier protein] <=> But-2-enoyl-[acyl-carrier protein]. (3R)-3-Hydroxybutanoyl-[acyl-carrier protein] <=> But-2-enoyl-[acyl-carrier protein] + H2O (R04428, EC 4.2.1.59). Catalysed by 3-hydroxyacyl-[acyl-carrier-protein] dehydratase: M787_002370.
Step 4: But-2-enoyl-[acyl-carrier protein] <=> Butyryl-[acp]. Butyryl-[acp] + NAD+ <=> But-2-enoyl-[acyl-carrier protein] + NADH + H+ (R04429, EC 1.3.1.9). Catalysed by enoyl-[acyl-carrier protein] reductase I: M787_003725. Alternatively: Butyryl-[acp] + NADP+ <=> But-2-enoyl-[acyl-carrier protein] + NADPH + H+ (R04430, EC 1.3.1.10). Catalysed by enoyl-[acyl-carrier protein] reductase I: M787_003725.
Step 5: Butyryl-[acp] + Malonyl-[acyl-carrier protein] => 3-Oxohexanoyl-[acp]. Butyryl-[acp] + Malonyl-[acyl-carrier protein] <=> 3-Oxohexanoyl-[acp] + CO2 + Acyl-carrier protein (R04952, EC 2.3.1.179). Catalysed by 3-oxoacyl-[acyl-carrier-protein] synthase II: M787_001070.
Step 6: 3-Oxohexanoyl-[acp] <=> (3R)-3-Hydroxyhexanoyl-[acyl-carrier protein]. (3R)-3-Hydroxyhexanoyl-[acyl-carrier protein] + NADP+ <=> 3-Oxohexanoyl-[acp] + NADPH + H+ (R04953, EC 1.1.1.100). Catalysed by 3-oxoacyl-[acyl-carrier protein] reductase: M787_004190.
Step 7: (3R)-3-Hydroxyhexanoyl-[acyl-carrier protein] <=> trans-Hex-2-enoyl-[acp]. (3R)-3-Hydroxyhexanoyl-[acyl-carrier protein] <=> trans-Hex-2-enoyl-[acp] + H2O (R04954, EC 4.2.1.59). Catalysed by 3-hydroxyacyl-[acyl-carrier-protein] dehydratase: M787_002370.
Step 8: trans-Hex-2-enoyl-[acp] <=> Hexanoyl-[acp]. Hexanoyl-[acp] + NAD+ <=> trans-Hex-2-enoyl-[acp] + NADH + H+ (R04955, EC 1.3.1.9). Catalysed by enoyl-[acyl-carrier protein] reductase I: M787_003725. Alternatively: Hexanoyl-[acp] + NADP+ <=> trans-Hex-2-enoyl-[acp] + NADPH + H+ (R04956, EC 1.3.1.10). Catalysed by enoyl-[acyl-carrier protein] reductase I: M787_003725.
Step 9: Hexanoyl-[acp] + Malonyl-[acyl-carrier protein] => 3-Oxooctanoyl-[acp]. Hexanoyl-[acp] + Malonyl-[acyl-carrier protein] <=> 3-Oxooctanoyl-[acp] + CO2 + Acyl-carrier protein (R04957, EC 2.3.1.179). Catalysed by 3-oxoacyl-[acyl-carrier-protein] synthase II: M787_001070.
Step 10: 3-Oxooctanoyl-[acp] <=> (3R)-3-Hydroxyoctanoyl-[acyl-carrier protein]. (3R)-3-Hydroxyoctanoyl-[acyl-carrier protein] + NADP+ <=> 3-Oxooctanoyl-[acp] + NADPH + H+ (R04536, EC 1.1.1.100). Catalysed by 3-oxoacyl-[acyl-carrier protein] reductase: M787_004190.
Step 11: (3R)-3-Hydroxyoctanoyl-[acyl-carrier protein] <=> trans-Oct-2-enoyl-[acp]. (3R)-3-Hydroxyoctanoyl-[acyl-carrier protein] <=> trans-Oct-2-enoyl-[acp] + H2O (R04537, EC 4.2.1.59). Catalysed by 3-hydroxyacyl-[acyl-carrier-protein] dehydratase: M787_002370.
Step 12: trans-Oct-2-enoyl-[acp] <=> Octanoyl-[acp]. Octanoyl-[acp] + NAD+ <=> trans-Oct-2-enoyl-[acp] + NADH + H+ (R04958, EC 1.3.1.9). Catalysed by enoyl-[acyl-carrier protein] reductase I: M787_003725. Alternatively: Octanoyl-[acp] + NADP+ <=> trans-Oct-2-enoyl-[acp] + NADPH + H+ (R04959, EC 1.3.1.10). Catalysed by enoyl-[acyl-carrier protein] reductase I: M787_003725.
Step 13: Octanoyl-[acp] + Malonyl-[acyl-carrier protein] => 3-Oxodecanoyl-[acp]. Octanoyl-[acp] + Malonyl-[acyl-carrier protein] <=> 3-Oxodecanoyl-[acp] + CO2 + Acyl-carrier protein (R04960, EC 2.3.1.179). Catalysed by 3-oxoacyl-[acyl-carrier-protein] synthase II: M787_001070.
Step 14: 3-Oxodecanoyl-[acp] <=> (3R)-3-Hydroxydecanoyl-[acyl-carrier protein]. (3R)-3-Hydroxydecanoyl-[acyl-carrier protein] + NADP+ <=> 3-Oxodecanoyl-[acp] + NADPH (R04534, EC 1.1.1.100). Catalysed by 3-oxoacyl-[acyl-carrier protein] reductase: M787_004190.
Step 15: (3R)-3-Hydroxydecanoyl-[acyl-carrier protein] <=> trans-Dec-2-enoyl-[acp]. (3R)-3-Hydroxydecanoyl-[acyl-carrier protein] <=> trans-Dec-2-enoyl-[acp] + H2O (R04535, EC 4.2.1.59). Catalysed by 3-hydroxyacyl-[acyl-carrier-protein] dehydratase: M787_002370.
Step 16: trans-Dec-2-enoyl-[acp] <=> Decanoyl-[acp]. Decanoyl-[acp] + NAD+ <=> trans-Dec-2-enoyl-[acp] + NADH + H+ (R04961, EC 1.3.1.9). Catalysed by enoyl-[acyl-carrier protein] reductase I: M787_003725. Alternatively: Decanoyl-[acp] + NADP+ <=> trans-Dec-2-enoyl-[acp] + NADPH + H+ (R04962, EC 1.3.1.10). Catalysed by enoyl-[acyl-carrier protein] reductase I: M787_003725.
Step 17: Decanoyl-[acp] + Malonyl-[acyl-carrier protein] => 3-Oxododecanoyl-[acp]. Decanoyl-[acp] + Malonyl-[acyl-carrier protein] <=> 3-Oxododecanoyl-[acp] + CO2 + Acyl-carrier protein (R04963, EC 2.3.1.179). Catalysed by 3-oxoacyl-[acyl-carrier-protein] synthase II: M787_001070.
Step 18: 3-Oxododecanoyl-[acp] <=> (3R)-3-Hydroxydodecanoyl-[acyl-carrier protein]. (3R)-3-Hydroxydodecanoyl-[acyl-carrier protein] + NADP+ <=> 3-Oxododecanoyl-[acp] + NADPH + H+ (R04964, EC 1.1.1.100). Catalysed by 3-oxoacyl-[acyl-carrier protein] reductase: M787_004190.
Step 19: (3R)-3-Hydroxydodecanoyl-[acyl-carrier protein] <=> trans-Dodec-2-enoyl-[acp]. (3R)-3-Hydroxydodecanoyl-[acyl-carrier protein] <=> trans-Dodec-2-enoyl-[acp] + H2O (R04965, EC 4.2.1.59). Catalysed by 3-hydroxyacyl-[acyl-carrier-protein] dehydratase: M787_002370.
Step 20: trans-Dodec-2-enoyl-[acp] <=> Dodecanoyl-[acyl-carrier protein]. Dodecanoyl-[acyl-carrier protein] + NAD+ <=> trans-Dodec-2-enoyl-[acp] + NADH + H+ (R04724, EC 1.3.1.9). Catalysed by enoyl-[acyl-carrier protein] reductase I: M787_003725. Alternatively: Dodecanoyl-[acyl-carrier protein] + NADP+ <=> trans-Dodec-2-enoyl-[acp] + NADPH + H+ (R04725, EC 1.3.1.10). Catalysed by enoyl-[acyl-carrier protein] reductase I: M787_003725.
Step 21: Dodecanoyl-[acyl-carrier protein] + Malonyl-[acyl-carrier protein] => 3-Oxotetradecanoyl-[acp]. Dodecanoyl-[acyl-carrier protein] + Malonyl-[acyl-carrier protein] <=> 3-Oxotetradecanoyl-[acp] + CO2 + Acyl-carrier protein (R04726, EC 2.3.1.179). Catalysed by 3-oxoacyl-[acyl-carrier-protein] synthase II: M787_001070.
Step 22: 3-Oxotetradecanoyl-[acp] <=> (3R)-3-Hydroxytetradecanoyl-[acyl-carrier protein]. (3R)-3-Hydroxytetradecanoyl-[acyl-carrier protein] + NADP+ <=> 3-Oxotetradecanoyl-[acp] + NADPH + H+ (R04566, EC 1.1.1.100). Catalysed by 3-oxoacyl-[acyl-carrier protein] reductase: M787_004190.
Step 23: (3R)-3-Hydroxytetradecanoyl-[acyl-carrier protein] <=> trans-Tetradec-2-enoyl-[acp]. (3R)-3-Hydroxytetradecanoyl-[acyl-carrier protein] <=> trans-Tetradec-2-enoyl-[acp] + H2O (R04568, EC 4.2.1.59). Catalysed by 3-hydroxyacyl-[acyl-carrier-protein] dehydratase: M787_002370.
Step 24: trans-Tetradec-2-enoyl-[acp] <=> Tetradecanoyl-[acp]. Tetradecanoyl-[acp] + NAD+ <=> trans-Tetradec-2-enoyl-[acp] + NADH + H+ (R04966, EC 1.3.1.9). Catalysed by enoyl-[acyl-carrier protein] reductase I: M787_003725. Alternatively: Tetradecanoyl-[acp] + NADP+ <=> trans-Tetradec-2-enoyl-[acp] + NADPH + H+ (R04967, EC 1.3.1.10). Catalysed by enoyl-[acyl-carrier protein] reductase I: M787_003725.
Step 25: Tetradecanoyl-[acp] + Malonyl-[acyl-carrier protein] => 3-Oxohexadecanoyl-[acp]. Tetradecanoyl-[acp] + Malonyl-[acyl-carrier protein] <=> 3-Oxohexadecanoyl-[acp] + CO2 + Acyl-carrier protein (R04968, EC 2.3.1.179). Catalysed by 3-oxoacyl-[acyl-carrier-protein] synthase II: M787_001070.
Step 26: 3-Oxohexadecanoyl-[acp] <=> (3R)-3-Hydroxypalmitoyl-[acyl-carrier protein]. (3R)-3-Hydroxypalmitoyl-[acyl-carrier protein] + NADP+ <=> 3-Oxohexadecanoyl-[acp] + NADPH + H+ (R04543, EC 1.1.1.100). Catalysed by 3-oxoacyl-[acyl-carrier protein] reductase: M787_004190.
Step 27: (3R)-3-Hydroxypalmitoyl-[acyl-carrier protein] <=> trans-Hexadec-2-enoyl-[acp]. (3R)-3-Hydroxypalmitoyl-[acyl-carrier protein] <=> trans-Hexadec-2-enoyl-[acp] + H2O (R04544, EC 4.2.1.59). Catalysed by 3-hydroxyacyl-[acyl-carrier-protein] dehydratase: M787_002370.
Step 28: trans-Hexadec-2-enoyl-[acp] <=> Hexadecanoyl-[acp]. Hexadecanoyl-[acp] + NAD+ <=> trans-Hexadec-2-enoyl-[acp] + NADH + H+ (R04969, EC 1.3.1.9). Catalysed by enoyl-[acyl-carrier protein] reductase I: M787_003725. Alternatively: Hexadecanoyl-[acp] + NADP+ <=> trans-Hexadec-2-enoyl-[acp] + NADPH + H+ (R04970, EC 1.3.1.10). Catalysed by enoyl-[acyl-carrier protein] reductase I: M787_003725.

[Fatty acid biosynthesis, initiation (module M00082, complete in this genome)]
Step 1: Acetyl-CoA <=> Malonyl-CoA. ATP + Acetyl-CoA + HCO3- <=> ADP + Orthophosphate + Malonyl-CoA (R00742, EC 6.4.1.2). Catalysed by acetyl-CoA carboxylase, biotin carboxylase subunit: M787_004515; acetyl-CoA carboxylase carboxyl transferase subunit alpha: M787_003685; acetyl-CoA carboxylase carboxyl transferase subunit beta: M787_003520; acetyl-CoA carboxylase biotin carboxyl carrier protein: M787_004510.
Step 2: Malonyl-CoA => Malonyl-[acyl-carrier protein]. Malonyl-CoA + Acyl-carrier protein <=> CoA + Malonyl-[acyl-carrier protein] (R01626, EC 2.3.1.39). Catalysed by [acyl-carrier-protein] S-malonyltransferase: M787_004185.
Step 3: From the substrate of step 1: Acetyl-CoA => Acetyl-[acyl-carrier protein]. Reaction R01624. No gene is listed for this step.
Step 4: Acetyl-[acyl-carrier protein] + Malonyl-[acyl-carrier protein] => Acetoacetyl-[acp]. Reaction R04355 (M787_001070), as in step 1 of module M00083.
Alternative to steps 3-4: Acetyl-CoA + Malonyl-[acyl-carrier protein] => Acetoacetyl-[acp]. Acetyl-CoA + Malonyl-[acyl-carrier protein] <=> Acetoacetyl-[acp] + CoA + CO2 (R10707, EC 2.3.1.180). Catalysed by 3-oxoacyl-[acyl-carrier-protein] synthase III: M787_004180.

[Further reactions]
Acyl-[acyl-carrier protein] + Malonyl-[acyl-carrier protein] => 3-Oxoacyl-[acyl-carrier protein]. Acyl-[acyl-carrier protein] + Malonyl-[acyl-carrier protein] <=> 3-Oxoacyl-[acyl-carrier protein] + CO2 + Acyl-carrier protein (R02768, EC 2.3.1.179). Catalysed by 3-oxoacyl-[acyl-carrier-protein] synthase II: M787_001070.
3-Oxoacyl-[acyl-carrier protein] <=> (3R)-3-Hydroxyacyl-[acyl-carrier protein]. (3R)-3-Hydroxyacyl-[acyl-carrier protein] + NADP+ <=> 3-Oxoacyl-[acyl-carrier protein] + NADPH + H+ (R02767, EC 1.1.1.100). Catalysed by 3-oxoacyl-[acyl-carrier protein] reductase: M787_004190.
(3R)-3-Hydroxyacyl-[acyl-carrier protein] <=> trans-2,3-Dehydroacyl-[acyl-carrier protein]. (3R)-3-Hydroxyacyl-[acyl-carrier protein] <=> trans-2,3-Dehydroacyl-[acyl-carrier protein] + H2O (R10208, EC 4.2.1.59). Catalysed by 3-hydroxyacyl-[acyl-carrier-protein] dehydratase: M787_002370.
trans-2,3-Dehydroacyl-[acyl-carrier protein] <=> Acyl-[acyl-carrier protein]. Acyl-[acyl-carrier protein] + NAD+ <=> trans-2,3-Dehydroacyl-[acyl-carrier protein] + NADH + H+ (R01403, EC 1.3.1.9). Catalysed by enoyl-[acyl-carrier protein] reductase I: M787_003725.
trans-2,3-Dehydroacyl-[acyl-carrier protein] <=> Acyl-[acyl-carrier protein]. Acyl-[acyl-carrier protein] + NADP+ <=> trans-2,3-Dehydroacyl-[acyl-carrier protein] + NADPH + H+ (R01404, EC 1.3.1.10). Catalysed by enoyl-[acyl-carrier protein] reductase I: M787_003725.
Hexadecanoyl-[acp] + Malonyl-[acyl-carrier protein] => 3-Oxostearoyl-[acp]. Hexadecanoyl-[acp] + Malonyl-[acyl-carrier protein] <=> 3-Oxostearoyl-[acp] + Acyl-carrier protein + CO2 (R07762, EC 2.3.1.179). Catalysed by 3-oxoacyl-[acyl-carrier-protein] synthase II: M787_001070.
3-Oxostearoyl-[acp] <=> (3R)-3-Hydroxyoctadecanoyl-[acyl-carrier protein]. 3-Oxostearoyl-[acp] + NADPH + H+ <=> (3R)-3-Hydroxyoctadecanoyl-[acyl-carrier protein] + NADP+ (R07763, EC 1.1.1.100). Catalysed by 3-oxoacyl-[acyl-carrier protein] reductase: M787_004190.
(3R)-3-Hydroxyoctadecanoyl-[acyl-carrier protein] <=> (2E)-Octadecenoyl-[acp]. (3R)-3-Hydroxyoctadecanoyl-[acyl-carrier protein] <=> (2E)-Octadecenoyl-[acp] + H2O (R07764, EC 2.3.1.-, 4.2.1.-). Catalysed by 3-hydroxyacyl-[acyl-carrier-protein] dehydratase: M787_002370.
(2E)-Octadecenoyl-[acp] <=> Octadecanoyl-[acyl-carrier protein]. (2E)-Octadecenoyl-[acp] + NADH + H+ <=> Octadecanoyl-[acyl-carrier protein] + NAD+ (R07765, EC 1.3.1.9). Catalysed by enoyl-[acyl-carrier protein] reductase I: M787_003725.

[Other genes on the map]
M787_004195: acyl carrier protein [K02078]

[Modules complete in this genome]
Fatty acid biosynthesis, initiation (M00082)
Fatty acid biosynthesis, elongation (M00083)
